Lipoprotein biosynthesis (N-acyl transfer) in Azospirillum griseum

Class: Protein modification. Proteins placed by automatic annotation (unreviewed entries).

Member: apolipoprotein N-acyltransferase (EC 2.3.1.269). Genes: lnt (EJ903_07240, A0A431VJE9)
  N-terminal S-1,2-diacyl-sn-glyceryl-L-cysteinyl-[lipoprotein] + a glycerophospholipid = N-acyl-S-1,2-diacyl-sn-glyceryl-L-cysteinyl-[lipoprotein] + a 2-acyl-sn-glycero-3-phospholipid + H(+) [RHEA:48228]
